Lysine biosynthesis in Rheinheimera mangrovi LHK132

Genome GCF_003990335.1 (Gammaproteobacteria); 10 of 12 orthologous groups present.

- MetL1, Aspartate kinase (COG0527; EC 2.7.2.4): EK374_RS04250 (WP_127020438.1, 819 aa), EK374_RS04465 (WP_127020515.1, 402 aa), EK374_RS08880 (WP_127022125.1, 448 aa), EK374_RS16640 (WP_233280271.1, 795 aa)
  L-aspartate + ATP = 4-phospho-L-aspartate + ADP
- Asd, Aspartate-semialdehyde dehydrogenase (COG0136; EC 1.2.1.11): EK374_RS13580 (WP_127024581.1, 339 aa)
  L-aspartate 4-semialdehyde + phosphate + NADP(+) = 4-phospho-L-aspartate + NADPH + H(+)
- DapA, 4-hydroxy-tetrahydrodipicolinate synthase (COG0329; EC 4.3.3.7): EK374_RS08235 (WP_127021868.1, 293 aa)
  L-aspartate 4-semialdehyde + pyruvate = (2S,4S)-4-hydroxy-2,3,4,5-tetrahydrodipicolinate + H2O + H(+)
- DapB, 4-hydroxy-tetrahydrodipicolinate reductase (COG0289; EC 1.17.1.8): EK374_RS15180 (WP_127025346.1, 269 aa)
  (1) (S)-2,3,4,5-tetrahydrodipicolinate + NAD(+) + H2O = (2S,4S)-4-hydroxy-2,3,4,5-tetrahydrodipicolinate + NADH + H(+). (2) (S)-2,3,4,5-tetrahydrodipicolinate + NADP(+) + H2O = (2S,4S)-4-hydroxy-2,3,4,5-tetrahydrodipicolinate + NADPH + H(+)
- DapD, Tetrahydrodipicolinate N-succinyltransferase (COG2171; EC 2.3.1.117): EK374_RS06000 (WP_127021066.1, 274 aa)
  (S)-2,3,4,5-tetrahydrodipicolinate + succinyl-CoA + H2O = (S)-2-succinylamino-6-oxoheptanedioate + CoA
- AbgB, N-acetyldiaminopimelate deacetylase (COG1473; EC 3.5.1.47): EK374_RS12540 (WP_127024055.1, 442 aa), EK374_RS16765 (WP_127025693.1, 436 aa)
  N-acetyl-(2S,6S)-2,6-diaminopimelate + H2O = (2S,6S)-2,6-diaminopimelate + acetate
- DapF, Diaminopimelate epimerase (COG0253; EC 5.1.1.7): EK374_RS01315 (WP_229670615.1, 274 aa)
  (2S,6S)-2,6-diaminopimelate = meso-2,6-diaminopimelate
- LysA, Diaminopimelate decarboxylase (COG0019; EC 4.1.1.20): EK374_RS01320 (WP_127019457.1, 416 aa)
  meso-2,6-diaminopimelate + H(+) = L-lysine + CO2
- ARO8, 2-aminoadipate aminotransferase (COG1167; EC 2.6.1.39): EK374_RS10350 (WP_127022885.1, 488 aa), EK374_RS13840 (WP_233280256.1, 467 aa)
  L-2-aminoadipate + 2-oxoglutarate = 2-oxoadipate + L-glutamate
- LysX, LysW-2-aminoadipate ligase (COG0189; EC 6.3.2.43): EK374_RS12320 (WP_206099197.1, 322 aa), EK374_RS12515 (WP_127024039.1, 309 aa)
  [amino-group carrier protein]-C-terminal-L-glutamate + L-2-aminoadipate + ATP = [amino-group carrier protein]-C-terminal-N-(1,4-dicarboxybutan-1-yl)-L-glutamine + ADP + phosphate + H(+)
Not found in this genome: Lys2b (COG3320), Saccharopine reductase (COG1748)
